Cell cycle - Caulobacter - Paracoccus kondratievae
KEGG pathway pkd04112
Organism: Paracoccus kondratievae (Prokaryotes > Bacteria > Alphaproteobacteria > Paracoccus)
Projected from a reference pathway through KEGG orthologs, so not all of it need apply to this organism.
Class: Cellular Processes > Cell growth and death

Cell cycle progression of Caulobacter crescentus is implemented by an elaborate transcriptional regulatory network. During the life cycle, Caulobacter divides asymmetrically producing two distinct cell types with specialized development programs. The sessile stalked cell immediately initiates a new round of division cycle, whereas the motile swarmer cell remains in the G1 phase for a defined interval before differentiating into the stalked cell and entering into the S phase. The division process is centered around three master regulator proteins, DnaA, GcrA, and CtrA. DnaA and GcrA together drive the synthesis of proteins needed to complete DNA replication. CtrA controls the transcription of a diverse group of genes, which are required for essential morphological, metabolic, and cell cycle events.

## Interactions and regulation (reference wiring, genes placed by orthology)
* Key: -> activation, -| inhibition, => induced expression, =| repressed expression, --- binding, -+- dissociation, ..> indirect effect, -/- lost interaction, ... state change.
* dnaA => F8A10_14055 [dnaB]
* F8A10_11960 [lon] -| F8A10_08440 [ccrM]

## Genes
* F8A10_11960: endopeptidase La [K01338; EC 3.4.21.53]
* F8A10_00220: ATP-dependent Clp protease proteolytic subunit [K01358; EC 3.4.21.92]
* F8A10_05580: ATP-dependent Clp protease proteolytic subunit [K01358; EC 3.4.21.92]
* F8A10_07735: Clp protease ClpP [K01358; EC 3.4.21.92]
* F8A10_14415: Clp protease ClpP [K01358; EC 3.4.21.92]
* F8A10_14735: Clp protease ClpP [K01358; EC 3.4.21.92]
* dnaA (F8A10_17845): chromosomal replication initiator protein [K02313]
* F8A10_14055: replicative DNA helicase [K02314; EC 5.6.2.3]
* F8A10_04665: diguanylate cyclase [K02488; EC 2.7.7.65]
* murG (F8A10_14185): undecaprenyldiphospho-muramoylpentapeptide beta-N-acetylglucosaminyltransferase [K02563; EC 2.4.1.227]
* ftsZ (F8A10_14145): cell division protein FtsZ [K03531]
* clpX (F8A10_05585): ATP-dependent Clp protease ATP-binding subunit ClpX [K03544]
* F8A10_14190: cell division protein FtsW [K03588; EC 2.4.99.28]
* ftsA (F8A10_14150): cell division protein FtsA [K03590]
* rseP (F8A10_05160): regulator of sigma E protease [K11749; EC 3.4.24.-]
* F8A10_08440: site-specific DNA-methyltransferase [K13581; EC 2.1.1.72]
* F8A10_02345: response regulator [K13587; EC 2.7.13.3]
